Organism: Solanum tuberosum
Source: PotatoCyc_SGN Gramene table (computationally predicted pathway/genome database)
The source copy stores no step order; order and directions below are inferred from shared metabolites.

Steps:
1. L-aspartate + ATP => L-aspartyl-4-phosphate + ADP (EC 2.7.2.4)
   enzyme: ASPARTATE KINASE, encoded by SGNU273671
2. L-aspartyl-4-phosphate + NADPH + H+ <=> L-aspartate 4-semialdehyde + phosphate + NADP+ (EC 1.2.1.11)
   enzyme: ASPARTATE-SEMIALDEHYDE DEHYDROGENASE, encoded by SGNU278458
3. pyruvate + L-aspartate 4-semialdehyde => (2S,4S)-4-hydroxy-2,3,4,5-tetrahydrodipicolinate + H2O + H+ (EC 4.3.3.7)
   enzyme: DIHYDRODIPICOLINATE SYNTHASE, encoded by SGNU289250, SGNU290291, SGNU275653, SGNU290290
4. L,L-diaminopimelate => meso-diaminopimelate (EC 5.1.1.7)
   enzyme: DIAMINOPIMELATE EPIMERASE, encoded by SGNU272808
5. meso-diaminopimelate + H+ => L-lysine + CO2 (EC 4.1.1.20)
   enzyme: DIAMINOPIMELATE DECARBOXYLASE, encoded by SGNU269655, SGNU270392
6. (S)-2,3,4,5-tetrahydrodipicolinate + NAD(P)+ <=> (S)-2,3-dihydrodipicolinate + NAD(P)H + H+ (EC 1.3.1.26)
   enzyme: DIHYDRODIPICOLINATE REDUCTASE, encoded by SGNU293311, SGNU285127

Genes (11): SGNU273671, SGNU278458, SGNU289250, SGNU290291, SGNU275653, SGNU290290, SGNU272808, SGNU269655, SGNU270392, SGNU293311, SGNU285127

Pathway name: lysine biosynthesis II

Identifier: PWY-2941
Pathway class: L-lysine Biosynthesis
Linked pathways: L-aspartate 4-semialdehyde -> homoserine biosynthesis
Evidence in the reference record: computational
